Photosynthesis > photophosphorylation > cyclic electron flow > PGR5-PGRL1 complex
Schrenkiella parvula, MapMan bin assignment (PLAZA 5.0)

Identifier: 1.1.6.1
Parent bin: Photosynthesis > photophosphorylation > cyclic electron flow
Child terms with annotated genes: Photosynthesis > photophosphorylation > cyclic electron flow > PGR5-PGRL1 complex > component PGR5 (1); Photosynthesis > photophosphorylation > cyclic electron flow > PGR5-PGRL1 complex > component PGRL1 (2)

Photosynthesis > photophosphorylation > cyclic electron flow > PGR5-PGRL1 complex > component PGR5 (1):
Sp3g24080

Photosynthesis > photophosphorylation > cyclic electron flow > PGR5-PGRL1 complex > component PGRL1 (2):
Sp7g20960 Sp6g05550
